Peptidyl-diphthamide biosynthesis in Oriolus oriolus

Class: Protein modification. Proteins placed by automatic annotation (unreviewed entries).

Member: diphthine--ammonia ligase (EC 6.3.1.14). Genes: Dph6 (ORIORI_R01613, A0A7L1PXE4)
  diphthine-[translation elongation factor 2] + NH4(+) + ATP = diphthamide-[translation elongation factor 2] + AMP + diphosphate + H(+) [RHEA:19753]
Member: 2-(3-amino-3-carboxypropyl)histidine synthase (EC 2.5.1.108). Genes: Dph1 (ORIORI_R08483, A0A7L1PHB6)
  L-histidyl-[translation elongation factor 2] + S-adenosyl-L-methionine = 2-[(3S)-amino-3-carboxypropyl]-L-histidyl-[translation elongation factor 2] + S-methyl-5'-thioadenosine + H(+) [RHEA:36783]
Member: diphthine methyl ester synthase (EC 2.1.1.314). Genes: Dph5 (ORIORI_R11031, A0A7L1PBU7)
  2-[(3S)-amino-3-carboxypropyl]-L-histidyl-[translation elongation factor 2] + 4 S-adenosyl-L-methionine = diphthine methyl ester-[translation elongation factor 2] + 4 S-adenosyl-L-homocysteine + 3 H(+) [RHEA:42652]
Other members. Genes: Dph2 (ORIORI_R13475, A0A7L1Q2C8)
